Organism: Agromyces ramosus. Proteins placed by automatic annotation (unreviewed entries).

Sub-pathway: (R)-pantoate from 3-methyl-2-oxobutanoate
Step 1 of 2: 3-methyl-2-oxobutanoate hydroxymethyltransferase (EC 2.1.2.11). Genes: panB (EV187_2102, A0A4V2EZG2)
  (6R)-5,10-methylene-5,6,7,8-tetrahydrofolate + 3-methyl-2-oxobutanoate + H2O = 2-dehydropantoate + (6S)-5,6,7,8-tetrahydrofolate [RHEA:11824]
Step 2 of 2: 2-dehydropantoate 2-reductase (EC 1.1.1.169). Genes: EV187_0156 (A0A4Q7MHD8)
  (R)-pantoate + NADP(+) = 2-dehydropantoate + NADPH + H(+) [RHEA:16233]

Sub-pathway: (R)-pantothenate from (R)-pantoate and beta-alanine
Step 1 of 1: pantoate--beta-alanine ligase (AMP-forming) (EC 6.3.2.1). Genes: panC (EV187_2722, A0A4Q7M9K2)
  (R)-pantoate + beta-alanine + ATP = (R)-pantothenate + AMP + diphosphate + H(+) [RHEA:10912]

Pathway: (R)-pantothenate biosynthesis (cofactor biosynthesis) in Agromyces ramosus.
